# Atrazine degradation - Sanguibacter biliveldensis
KEGG pathway sbil00791
Organism: Sanguibacter biliveldensis (Prokaryotes > Bacteria > Actinomycetota > Sanguibacter)
Genes are placed on KEGG's reference pathway by orthology. The organism may not use every step.
Only part of this genome's gene assignments is listed here.
Class: Metabolism > Xenobiotics biodegradation and metabolism

[Reactions]
* Urea-1-carboxylate => CO2. Urea-1-carboxylate + H2O <=> 2 CO2 + 2 Ammonia (R00005, EC 3.5.1.54). Catalysed by allophanate hydrolase: atzF (SANBI_001635).
